# Ptk2
Organism: Rattus norvegicus (translated from human by orthology)
Modification: phosphorylation
Evidence: text mining, prediction, high-throughput screens or automatic expansion of pathway diagrams; not curated as such by hand; the effect may be indirect

Proteins and sites reported downstream:
- Actn1: Tyr193 [PhosphoNetworks]
- Cav1: Tyr14 [REACH; PMID 30881011]
- Cnr1: Tyr398 [Sparser; PMID 28826534]
- Ctnnb1: Tyr654 [REACH, Sparser; PMID 31069844]; Ser675 [REACH; PMID 31069844]
- Egfr: Tyr870 [REACH; PMID 21829547]
- Fhl2: Tyr93 [Sparser; PMID 33058779]
- Gata4: Ser105 [REACH; PMID 22734001]
- Gsk3a: Tyr279 [REACH; PMID 26274564]
- Kdr: Tyr1171 [REACH; PMID 34703990]
- Lck: Tyr394 [REACH; PMID 24227778]
- Map2k1: Ser298 [REACH, RLIMS-P; PMID 12876277, 21752268]
- Mob1a: Tyr26 [Sparser; PMID 30773340]
- Mtor: Ser2448 [REACH; PMID 32286710]
- Plcg1: Tyr783 [Sparser; PMID 26278977]
- Ptk2: Ser722 [REACH; PMID 24021281]; Ser913 [RLIMS-P; PMID 15845548]
- Ptk2b: Tyr402 [RLIMS-P; PMID 26866924]
- Rela: Ser535 [REACH; PMID 20353839]
- Ret: Tyr1063 [RLIMS-P; PMID 25409876]
- Sirpa: Tyr436 [Reactome]; Tyr460 [Reactome]; Tyr477 [Reactome]; Tyr501 [Reactome]
- Src: Tyr530 [RLIMS-P; PMID 18452157]
- Stat3: Tyr705 [REACH, Sparser; PMID 29036202]
- Vcl: Tyr100 [REACH; PMID 19138410]
- XP+576354: Tyr376 [REACH; PMID 30189292, 32331391]